# TRIM21
Organism: Homo sapiens
Evidence: text mining, prediction, high-throughput screens or automatic expansion of pathway diagrams; not curated as such by hand
Identifier: P19474
Protein name: E3 ubiquitin-protein ligase TRIM21

Text-mined or predicted regulation:
1. IRF1 (Interferon regulatory factor 1) induces transcription of TRIM21 [ExTRI; PMID 23975864]
2. IRF2 (Interferon regulatory factor 2) induces transcription of TRIM21 [ExTRI; PMID 23975864]
3. IRF4 (Interferon regulatory factor 4) induces transcription of TRIM21 [ExTRI; PMID 23975864]
4. IRF8 (Interferon regulatory factor 8) induces transcription of TRIM21 [ExTRI; PMID 23975864]
5. Transcription factors without a cited paper, each regulates transcription of TRIM21: ETS1, ZNF263 [PAZAR, DoRothEA confidence D]; STAT1 [ARACNe-GTEx, ENCODE-proximal, PAZAR, DoRothEA confidence D]; STAT2 [ARACNe-GTEx, ENCODE-proximal, HOCOMOCO, ReMap, DoRothEA confidence B]